Organism: Rattus norvegicus (translated from human by orthology)

Regulation collected from pathway and interaction resources:
A0A0G2JSI8 regulates transcription of [this gene product] [HTRIdb; PMID 20610535]
Foxp3 regulates transcription of [this gene product] [HTRIdb; PMID 20554955]

Target: Greb1l
Identifier: F1LTR0